# Desulfuromonas versatilis T3

Carbohydrate-active enzymes of this genome, by CAZy family (locus or protein name [GenBank protein]).
Taxonomy ID: 2802975
Lineage: cellular organisms; Bacteria; Pseudomonadati; Thermodesulfobacteriota; Desulfuromonadia; Desulfuromonadales; Desulfuromonadaceae; Desulfuromonas
Glycoside Hydrolases (GH) in 12 proteins; GlycosylTransferases (GT) in 35 proteins; Polysaccharide Lyases (PL) in 3 proteins; Carbohydrate Esterases (CE) in 1 proteins; Auxiliary Activitys (AA) in 1 proteins; Carbohydrate-Binding Modules (CBM) in 9 proteins

GH13+GT5
  DESUT3_34890 [BCR06420.1]
GH17+GT2
  DESUT3_31140 (NdvB) [BCR06045.1]
GH23
  DESUT3_37500 [BCR06681.1]
  DESUT3_19400 [BCR04871.1]
GH23+CBM50
  DESUT3_19220 [BCR04853.1]
GH23+CBM50+CBM50+CBM50+CBM50
  DESUT3_15620 [BCR04493.1]
GH57
  DESUT3_34870 [BCR06418.1]
GH65
  DESUT3_39730 [BCR06904.1]
GH77
  DESUT3_31060 (MalQ) [BCR06037.1]
GH102
  DESUT3_31830 [BCR06114.1]
GH103
  DESUT3_26800 [BCR05611.1]
GHnc
  DESUT3_18140 [BCR04745.1]
GT2
  DESUT3_25920 [BCR05523.1]
  DESUT3_02660 [BCR03197.1]
  DESUT3_22580 [BCR05189.1]
  DESUT3_22470 (fragment) [BCR05178.1]
  DESUT3_21030 [BCR05034.1]
GT2+GT2
  DESUT3_22480 [BCR05179.1]
GT4
  DESUT3_12900 [BCR04221.1]
  DESUT3_37790 (fragment) [BCR06710.1]
  DESUT3_03110 [BCR03242.1]
  DESUT3_01350 [BCR03066.1]
  DESUT3_38740 [BCR06805.1]
  DESUT3_22650 (WaaG) [BCR05196.1]
  DESUT3_28640 (fragment) [BCR05795.1]
  DESUT3_23480 [BCR05279.1]
  DESUT3_28620 [BCR05793.1]
  DESUT3_06980 [BCR03629.1]
GT9
  DESUT3_22680 [BCR05199.1]
  DESUT3_22670 [BCR05198.1]
GT11
  DESUT3_22540 [BCR05185.1]
GT19
  DESUT3_22730 (LpxB) [BCR05204.1]
GT20
  DESUT3_01340 [BCR03065.1]
GT26
  DESUT3_37650 [BCR06696.1]
GT28
  DESUT3_10310 (MurG) [BCR03962.1]
GT30
  DESUT3_22700 (KdtA) [BCR05201.1]
GT35
  DESUT3_21610 (fragment) [BCR05092.1]
  DESUT3_39110 (GlgP) [BCR06842.1]
GT51
  DESUT3_41170 (MrcA) [BCR07048.1]
  DESUT3_29710 (MrcB) [BCR05902.1]
  DESUT3_07920 [BCR03723.1]
GT83
  DESUT3_21040 (fragment) [BCR05035.1]
GT119
  DESUT3_14390 (RodA) [BCR04370.1]
  DESUT3_10300 (FtsW) [BCR03961.1]
GT121
  DESUT3_23500 [BCR05281.1]
PL1
  DESUT3_28780 [BCR05809.1]
  DESUT3_28720 [BCR05803.1]
  DESUT3_28770 [BCR05808.1]
CE11
  DESUT3_12470 (LpxC) [BCR04178.1]
AA18
  DESUT3_32180 [BCR06149.1]
CBM32
  DESUT3_03520 [BCR03283.1]
  DESUT3_03500 [BCR03281.1]
CBM50
  DESUT3_16620 [BCR04593.1]
  DESUT3_21660 [BCR05097.1]
  DESUT3_34300 [BCR06361.1]
  DESUT3_17840 [BCR04715.1]
CBM108
  DESUT3_26410 [BCR05572.1]